Gut microbiome atlas model msp_0888: Arginine and proline metabolism
Organism: unclassified Muribaculaceae (metagenomic species pangenome msp_0888)
15 reactions.
The model file names no subsystems; reactions are grouped by the subsystem or pathway that their identifiers have in BiGG, VMH, KEGG or MetaCyc, so a group may be only a fragment of its pathway.

1. L-Arginine carboxy-lyase (rxn00405), EC 4.1.1.19
   L-Arginine + H+ → CO2 + Agmatine  (cytosol)

2. Agmatine iminohydrolase (rxn01029), EC 3.5.3.12
   H2O + Agmatine → NH3 + N-Carbamoylputrescine  (cytosol)

3. N-Carbamoylputrescine amidohydrolase (rxn00853), EC 3.5.1.53
   H2O + 2 H+ + N-Carbamoylputrescine → CO2 + NH3 + Putrescine  (cytosol)

4. Acetyl-CoA:alkane-alpha,omega-diamine N-acetyltransferase (rxn00855), EC 2.3.1.57
   Acetyl-CoA + Putrescine → CoA + H+ + N-Acetylputrescine  (cytosol)

5. putrescine:2-oxoglutarate aminotransferase (rxn00856), EC 2.6.1.29, 2.6.1.82
   2-Oxoglutarate + Putrescine ⇌ L-Glutamate + 4-Aminobutanal  (cytosol)

6. L-Proline:NAD+ 5-oxidoreductase (rxn00929), EC 1.5.1.2
   NAD + L-Proline ⇌ NADH + H+ + 1-Pyrroline-5-carboxylate  (cytosol)

7. L-Proline:NADP+ 5-oxidoreductase (rxn00931), EC 1.5.1.2
   NADP + L-Proline ⇌ NADPH + H+ + 1-Pyrroline-5-carboxylate  (cytosol)

8. alpha-Aminobutyryl histidine hydrolase (rxn01464), EC 3.4.13.3
   H2O + Homocarnosine ⇌ L-Histidine + GABA  (cytosol)

9. L-Arginine:glycine amidinotransferase (rxn01461), EC 2.1.4.1
   L-Arginine + GABA ⇌ Ornithine + 4-Guanidinobutanoate  (cytosol)

10. 4-Guanidinobutanamide amidohydrolase (rxn02275), EC 3.5.1.4
   H2O + 4-Guanidinobutanamide → NH3 + 4-Guanidinobutanoate  (cytosol)

11. trans-4-Hydroxy-L-proline:NAD+ 5-oxidoreductase (rxn02356), EC 1.5.1.2, 1.5.1.12
   NAD + trans-4-Hydroxy-L-proline ⇌ NADH + H+ + 3-Hydroxy-L-1-pyrroline-5-carboxylate  (cytosol)

12. trans-4-Hydroxy-L-proline:NADP+ 5-oxidoreductase (rxn02358), EC 1.5.1.2, 1.5.1.12
   NADP + trans-4-Hydroxy-L-proline ⇌ NADPH + H+ + 3-Hydroxy-L-1-pyrroline-5-carboxylate  (cytosol)

13. L-Glutamate-5-semialdehyde:NADP+ 5-oxidoreductase (phosphorylationg) (rxn02373), EC 1.2.1.41
   NADP + Phosphate + L-Glutamate5-semialdehyde ⇌ NADPH + L-Glutamyl 5-phosphate  (cytosol)

14. N-Acetyl-L-glutamate-5-semialdehyde:NADP+ 5-oxidoreductase (rxn02465), EC 1.2.1.38
   NADP + Phosphate + 2-Acetamido-5-oxopentanoate ⇌ NADPH + n-acetylglutamyl-phosphate  (cytosol)

15. L-arginine:pyruvate aminotransferase (rxn11731), EC 2.6.1.84
   Pyruvate + L-Arginine ⇌ L-Alanine + 2-Oxo-5-guanidinopentanoate  (cytosol)